Organism: Longibacter salinarum. Proteins placed by automatic annotation (unreviewed entries).

Sub-pathway: phenylpyruvate from prephenate
Step 1 of 1: prephenate dehydratase (EC 4.2.1.51); chorismate mutase (EC 5.4.99.5). Genes: CRI94_05010 (A0A2A8D132)
  prephenate + H(+) = 3-phenylpyruvate + CO2 + H2O [RHEA:21648]
  chorismate = prephenate [RHEA:13897]

Pathway: L-phenylalanine biosynthesis (amino-acid biosynthesis) in Longibacter salinarum.
